One subsystem of 28119.4 (emmamglass/ProbioticsAndWomensHealth), a genome-scale metabolic model of Bacteroides zoogleoformans: 14 reactions and 16 genes.
The model file names no subsystems; reactions are grouped by the subsystem or pathway that their identifiers have in BiGG, VMH, KEGG or MetaCyc, so a group may be only a fragment of its pathway.
The model names genes by KEGG entries, such as bzg:C4H11_10235. These are probably homologs, not this organism's own genes.

1. 4,5-Dihydro-4-oxo-5-imidazolepropanoate hydro-lyase, EC 4.2.1.49
   4-Imidazolone-5-propanoate <-> Urocanate + H2O  (cytosol)
   Genes: bzg:C4H11_10235

2. Phosphoribosyladenosine Triphosphate:Pyrophosphate Phosphoribosyltransferase, EC 2.4.2.17
   ATP + PRPP -> Phosphoribosyl-ATP + PPi + H+  (cytosol)
   Genes: bzg:C4H11_01520

3. Phosphoribosyl-Atp Pyrophosphatase, EC 3.6.1.31
   H2O + Phosphoribosyl-ATP -> Phosphoribosyl-AMP + PPi + 2 H+  (cytosol)
   Genes: bzg:C4H11_13250

4. 1-(5-phospho-D-ribosyl)-AMP 1,6-hydrolase, EC 3.5.4.19
   H2O + Phosphoribosyl-AMP <-> phosphoribosylformiminoaicar-phosphate  (cytosol)
   Genes: bzg:C4H11_13250

5. 1-(5-Phosphoribosyl)-5-[(5-Phosphoribosylamino)Methylideneamino]Imidazole-4-Carboxamide Ketol-Isomerase, EC 5.3.1.16
   phosphoribosylformiminoaicar-phosphate <-> phosphoribulosylformimino-AICAR-phosphate  (cytosol)
   Genes: bzg:C4H11_13240

6. GLUTAMIDOTRANS-RXN, EC 2.4.2.-, 4.1.3.-, 4.3.2.10
   phosphoribulosylformimino-AICAR-phosphate + L-Glutamine -> D-erythro-imidazol-glycerol-phosphate + AICAR + L-Glutamate + H+  (cytosol)
   Genes: bzg:C4H11_13235 or bzg:C4H11_13245 or rsy:RSUY_05230

7. 5-Amino-2-oxopentanoate:2-oxoglutarate aminotransferase, EC 2.6.1.9
   imidazole acetol-phosphate + L-Glutamate <-> L-histidinol-phosphate + 2-Oxoglutarate  (cytosol)
   Genes: bzg:C4H11_01530

8. HISTIDPHOS-RXN, EC 3.1.3.15
   H2O + L-histidinol-phosphate -> Phosphate + L-Histidinol  (cytosol)
   Genes: bzg:C4H11_03555 or bzg:C4H11_01535

9. Histidinol dehydrogenase, EC 1.1.1.23
   L-Histidinol + NAD <-> NADH + H+ + L-Histidinal  (cytosol)
   Genes: tpi:TREPR_3204 or bzg:C4H11_01525

10. Histidinal dehydrogenase, EC 1.1.1.23
   L-Histidinal + H2O + NAD <-> L-Histidine + NADH + 2 H+  (cytosol)
   Genes: tpi:TREPR_3204 or bzg:C4H11_01525

11. L-Histidine Ammonia-Lyase (Urocanate-Forming), EC 4.3.1.3
   L-Histidine -> Urocanate + NH3  (cytosol)
   Genes: bzg:C4H11_10255

12. 5-Formiminotetrahydrofolate:L-glutamate N-formiminotransferase, EC 2.1.2.5
   5-Formiminotetrahydrofolate + L-Glutamate <-> N-Formimino-L-glutamate + Tetrahydrofolate  (cytosol)
   Genes: muc:MuYL_1012 or bzg:C4H11_10240

13. D-erythro-1-(Imidazol-4-yl)glycerol 3-phosphate hydro-lyase, EC 4.2.1.19
   D-erythro-imidazol-glycerol-phosphate -> H2O + imidazole acetol-phosphate  (cytosol)
   Genes: bzg:C4H11_01535

14. 4-imidazolone-5-propanoate amidohydrolase, EC 3.5.2.7
   H2O + 4-Imidazolone-5-propanoate -> N-Formimino-L-glutamate  (cytosol)
   Genes: bzg:C4H11_10245

Subsystem: Histidine metabolism